Non-homologous end-joining - Xanthomonas tesorieronis
KEGG pathway xts03450
Organism: Xanthomonas tesorieronis (Prokaryotes > Bacteria > other Gammaproteobacteria > Xanthomonas)
The steps and any description are KEGG's general ones. This genome's genes are matched to them by orthology.
Only part of this genome's gene assignments is listed here.
Class: Genetic Information Processing > Replication and repair

[Genes]
  ligD (AB3X08_00185): bifunctional non-homologous end joining protein LigD [K01971; EC 6.5.1.1]
  ligD (AB3X08_01080): bifunctional non-homologous end joining protein LigD [K01971; EC 6.5.1.1]
